One subsystem of Haecon_GEMv04 (haecon-GEM), a genome-scale metabolic model of Haemonchus contortus: 3575 reactions and 234 genes (part 11 of 16).

reaction | equation | compartment | EC | gene rule | PMID
Transport of Stearidonylcoa into Peroxisomes. | (6Z,9Z,12Z,15Z)-octadecatetraenoyl-CoA [cytosol] + ATP [cytosol] + H2O [cytosol] -> ADP [cytosol] + H+ [cytosol] + Pi [cytosol] + (6Z,9Z,12Z,15Z)-octadecatetraenoyl-CoA [peroxisome] | several | - | V3C99_010006 | 17039367
Transport of Alanylalanine by the Apical Pept1 Amino Acid Transporters | H+ [extracellular] + D-alanyl-D-alanine [extracellular] -> H+ [cytosol] + D-alanyl-D-alanine [cytosol] | several | - | V3C99_005060 | 7858848, 14965252, 14977407, 10330047
Transport of L-Carnosine by the Apical Pept1 Amino Acid Transporters | H+ [extracellular] + carnosine [extracellular] -> carnosine [cytosol] + H+ [cytosol] | several | - | V3C99_005060 | 7858848, 14965252, 14977407, 10330047
Transport of Carnosine | carnosine [extracellular] <-> carnosine [cytosol] | several | - | - | -
Release of B12 by SIMPle Diffusion | cobamide-coenzyme [cytosol] -> cobamide-coenzyme [extracellular] | several | - | - | -
Transport of Glycyl-Glycine by the Apical Pept1 Amino Acid Transporters | Glycyl-Glycine [extracellular] -> Glycyl-Glycine [cytosol] | several | - | V3C99_005060 | 7858848, 14965252, 14977407, 10330047
Transport of Glycylphenylalanine by the Apical Pept1 Amino Acid Transporters | H+ [extracellular] + Glycyl-Phenylalanine [extracellular] -> H+ [cytosol] + Glycyl-Phenylalanine [cytosol] | several | - | V3C99_005060 | 7858848, 14965252, 14977407, 10330047
Transport of Glycylsarcosine by the Apical Pept1 Amino Acid Transporters | H+ [extracellular] + Glycylsarcosine [extracellular] -> H+ [cytosol] + Glycylsarcosine [cytosol] | several | - | V3C99_005060 | 7858848, 14965252, 14977407, 10330047
Transport of Leucylglycine by the Apical Pept1 Amino Acid Transporters | H+ [extracellular] + Leucyl-Glycine [extracellular] -> H+ [cytosol] + Leucyl-Glycine [cytosol] | several | - | V3C99_005060 | 7858848, 14965252, 14977407, 10330047
Tanslocation of 1-Alpha, 25-Dihydroxyvitamin D3 to Nucleus | calcitriol [cytosol] -> calcitriol [nucleus] | several | - | - | 16374421
Transport of 3Aib_D into Mitochondria | D-3-amino-isobutanoate [cytosol] <-> D-3-amino-isobutanoate [mitochondria] | several | - | - | -
Diffusion of S-Adenosyl-L-Homocysteine | SAH [mitochondria] <-> SAH [cytosol] | several | - | - | 8283303
Transport of Q10 | ubiquinone [extracellular] <-> ubiquinone [cytosol] | several | - | - | -
Transport of dATP into Mitochondria | dATP [cytosol] -> dATP [mitochondria] | several | - | - | 16816105, 17403938
Transport of Dihydroxyacetone Phosphate into Cytosol | DHAP [mitochondria] -> DHAP [cytosol] | several | - | - | -
MAR04393 | DHAP [cytosol] <-> DHAP [peroxisome] | several | - | - | 17045662
Transport of Dihydroxyacetone Phosphate | DHAP [extracellular] <-> DHAP [cytosol] | several | - | - | -
Acid Phosphatase (FMN), Extracellular | H2O + FMN -> Pi + riboflavin | extracellular | - | V3C99_008215 | -
MAR06505 | riboflavin [cytosol] <-> riboflavin [extracellular] | several | - | - | -
MAR08730 | ATP [cytosol] + H2O [cytosol] + riboflavin [extracellular] -> ADP [cytosol] + H+ [cytosol] + Pi [cytosol] + riboflavin [cytosol] | several | - | V3C99_015768 or V3C99_015776 | -
Secretion of Riboflavin | ATP [cytosol] + H2O [cytosol] + riboflavin [cytosol] -> ADP [cytosol] + H+ [cytosol] + Pi [cytosol] + riboflavin [extracellular] | several | - | V3C99_015768 or V3C99_015776 | 21854757, 20463145, 8504119
K Transport | H+ [cytosol] + K+ [extracellular] <-> H+ [extracellular] + K+ [cytosol] | several | - | - | -
Lactate Transport | L-lactate [peroxisome] -> L-lactate [cytosol] | several | - | - | 17173541
Transport of NAD into Mitochondria | NAD+ [cytosol] <-> NAD+ [mitochondria] | several | - | - | -
(R)-Pantetheine Amidohydrolase | H2O + pantetheine -> pantothenate + cysteamine | extracellular | - | - | -
Cysteamine:Oxygen Oxidoreductase, Extracellular | O2 + cysteamine -> H+ + hypotaurine | extracellular | - | - | -
Transport of (R)-Pantothenate | pantothenate [extracellular] <-> pantothenate [cytosol] | several | - | - | 21749321
Diphopshate Transporter, Mitochondrial | PPi [cytosol] <-> PPi [mitochondria] | several | - | - | -
Transport of Ubiquinol into Lymph | ubiquinol [cytosol] <-> ubiquinol [extracellular] | several | - | - | 17482886
Secretion of Sulfocysteine into Extracellular Space | S-Sulfo-L-Cysteine [cytosol] <-> S-Sulfo-L-Cysteine [extracellular] | several | - | - | 2621485
Transport of Ubiquinol into Cytosol | ubiquinol [mitochondria] <-> ubiquinol [cytosol] | several | - | - | -
Transport of Ubiquinone into Mitochondria | ubiquinone [cytosol] <-> ubiquinone [mitochondria] | several | - | - | -
Transport of 3- (4-Hydroxyphenyl)Pyruvate | 4-hydroxyphenylpyruvate [extracellular] <-> 4-hydroxyphenylpyruvate [cytosol] | several | - | - | -
MAR06781 | 4-hydroxyphenylpyruvate [cytosol] + H+ [cytosol] <-> 4-hydroxyphenylpyruvate [mitochondria] + H+ [mitochondria] | several | - | - | -
Transport of 3-Methyl-2-Oxobutanoate | 3-methyl-2-oxobutyrate [extracellular] <-> 3-methyl-2-oxobutyrate [cytosol] | several | - | - | -
MAR03746 | 3-methyl-2-oxobutyrate [cytosol] <-> 3-methyl-2-oxobutyrate [mitochondria] | several | - | - | -
3-Methyl-2-Oxobutanoate Mitochondrial Transport via Proton Symport | 3-methyl-2-oxobutyrate [cytosol] + H+ [cytosol] -> 3-methyl-2-oxobutyrate [mitochondria] + H+ [mitochondria] | several | - | - | 8428987
Transport of 3-Methyl-2-Oxopentanoate | 2-oxo-3-methylvalerate [extracellular] <-> 2-oxo-3-methylvalerate [cytosol] | several | - | - | -
MAR08093 | 2-oxo-3-methylvalerate [cytosol] + H+ [cytosol] -> 2-oxo-3-methylvalerate [mitochondria] + H+ [mitochondria] | several | - | - | -
Transport of Trans-4-Hydroxy-L-Proline | trans-4-hydroxy-L-proline [extracellular] <-> trans-4-hydroxy-L-proline [mitochondria] | several | - | - | -
Transport of 4-Methyl-2-Oxopentanoate | 4-methyl-2-oxopentanoate [extracellular] <-> 4-methyl-2-oxopentanoate [cytosol] | several | - | - | -
MAR08099 | 4-methyl-2-oxopentanoate [cytosol] + H+ [cytosol] -> 4-methyl-2-oxopentanoate [mitochondria] + H+ [mitochondria] | several | - | - | -
Transport of 5-S-Methyl-5-Thioadenosine | 5-methylthioadenosine [extracellular] <-> 5-methylthioadenosine [cytosol] | several | - | - | -
Transport of 5-Oxoprolinate | 2 Na+ [extracellular] + 5-oxoproline [extracellular] <-> 5-oxoproline [cytosol] + 2 Na+ [cytosol] | several | - | - | -
Transport of S-Adenosyl-L-Homocysteine | SAH [extracellular] <-> SAH [cytosol] | several | - | - | -
Transport of 5-Amino-1- (5-Phospho-D-Ribosyl)Imidazole-4-Carboxamide | AICAR [extracellular] <-> AICAR [cytosol] | several | 1.1.1.44 | - | -
Transport of Anthranilate | anthranilate [extracellular] <-> anthranilate [cytosol] | several | - | - | -
Transport of N-Carbamoyl-L-Aspartate | N-carbamoyl-L-aspartate [extracellular] <-> N-carbamoyl-L-aspartate [cytosol] | several | - | - | -
Transport of Glyceraldehyde | Na+ [extracellular] + glyceraldehyde [extracellular] <-> glyceraldehyde [cytosol] + Na+ [cytosol] | several | - | - | -
Transport of Kynurenic Acid | 4-hydroxy-2-quinolinecarboxylic acid [extracellular] <-> 4-hydroxy-2-quinolinecarboxylic acid [cytosol] | several | - | - | -
Transport of 3-Hydroxyanthranilate | 3-hydroxyanthranilate [extracellular] <-> 3-hydroxyanthranilate [cytosol] | several | - | - | -
Transport of 2-Phospho-D-Glycerate | 2-phospho-D-glycerate [extracellular] <-> 2-phospho-D-glycerate [cytosol] | several | - | - | -
Transport of Choline Phosphate | phosphocholine [extracellular] <-> phosphocholine [cytosol] | several | - | - | -
MAR08244 | phosphocholine [cytosol] <-> phosphocholine [lysosome] | several | - | - | -
MAR08243 | phosphocholine [cytosol] <-> phosphocholine [Golgi apparatus] | several | - | - | -
Choline Phosphate Intracellular Transport | phosphocholine [cytosol] <-> phosphocholine [nucleus] | several | - | - | -
Transport of Cystine | L-cystathionine [extracellular] <-> L-cystathionine [cytosol] | several | - | - | -
MAR03921 | L-cystathionine [cytosol] <-> L-cystathionine [mitochondria] | several | - | - | -
Transport of dCMP | dCMP [extracellular] <-> dCMP [cytosol] | several | - | - | -
MAR08490 | dCMP [cytosol] <-> dCMP [lysosome] | several | - | - | -
DCMPtm | dCMP [mitochondria] <-> dCMP [cytosol] | several | - | - | -
Transport of Dimethylglycine | dimethylglycine [extracellular] <-> dimethylglycine [cytosol] | several | - | - | -
MAR08438 | dimethylglycine [cytosol] <-> dimethylglycine [mitochondria] | several | - | - | -
Transport of Fumarate | fumarate [extracellular] <-> fumarate [cytosol] | several | - | - | -
Transport of Glycerophosphocholine | sn-glycerol-3-PC [extracellular] <-> sn-glycerol-3-PC [cytosol] | several | - | - | -
Transport of D-Glucuronate | glucuronate [extracellular] <-> glucuronate [cytosol] | several | - | - | -
MAR08887 | glucuronate [cytosol] + H+ [cytosol] <-> glucuronate [lysosome] + H+ [lysosome] | several | - | V3C99_017521 | -
MAR08886 | glucuronate [cytosol] -> glucuronate [endoplasmic reticulum] | several | - | - | -
Transport of Xanthine | xanthine [extracellular] <-> xanthine [cytosol] | several | - | - | -
MAR04647 | xanthine [cytosol] <-> xanthine [peroxisome] | several | - | - | -
Transport of XMP | xanthosine-5-phosphate [extracellular] <-> xanthosine-5-phosphate [cytosol] | several | - | - | -
Transport of Xanthosine | xanthosine [extracellular] <-> xanthosine [cytosol] | several | - | - | -
Transport of 3-Phospho-D-Glycerate | 3-phospho-D-glycerate [extracellular] <-> 3-phospho-D-glycerate [cytosol] | several | - | - | -
MAR04367 | 3-phospho-D-glycerate [cytosol] <-> 3-phospho-D-glycerate [mitochondria] | several | - | - | 4358819
Transport of UDP-Glucuronate | UDP-glucuronate [extracellular] <-> UDP-glucuronate [cytosol] | several | - | - | -
Transport of IMP | IMP [extracellular] <-> IMP [cytosol] | several | - | - | -
Transport of Glycerophosphoric Acid | sn-glycerol-3-phosphate [extracellular] <-> sn-glycerol-3-phosphate [cytosol] | several | - | - | -
MAR06389 | Pi [mitochondria] + sn-glycerol-3-phosphate [cytosol] -> Pi [cytosol] + sn-glycerol-3-phosphate [mitochondria] | several | - | V3C99_009799 | 12811562
MAR08891 | sn-glycerol-3-phosphate [cytosol] -> sn-glycerol-3-phosphate [mitochondria] | several | - | - | -
MAR05414 | sn-glycerol-3-phosphate [cytosol] <-> sn-glycerol-3-phosphate [peroxisome] | several | - | - | 17045662
Formation of Glycerol-3-Phosphate | Glycerol 2-Phosphate <-> sn-glycerol-3-phosphate | cytosol | 3.1.1.4 | - | 182119, 3829393
Transport of Nicotinate D-Ribonucleotide | nicotinate ribonucleotide [extracellular] <-> nicotinate ribonucleotide [cytosol] | several | - | - | -
MAR04275 | nicotinate ribonucleotide [cytosol] <-> nicotinate ribonucleotide [nucleus] | several | - | - | -
Transport of Orotidylic Acid | orotidine-5-phosphate [extracellular] <-> orotidine-5-phosphate [cytosol] | several | - | - | -
Transport of L-Arginosuccinic Acid | argininosuccinate [cytosol] -> argininosuccinate [extracellular] | several | - | - | -
Transport of Azelaic Acid (C08261, Azelate), Extracellular | azelaic acid [cytosol] <-> azelaic acid [extracellular] | several | - | - | -
Secretion of 3-Methyl-Thio-Propionate | 3-Methyl-Thio-Propionate [cytosol] -> 3-Methyl-Thio-Propionate [extracellular] | several | 3.1.1.3 | - | 3899101, 3085650, 1770796, 3689352
Transport of Elaidic Carnitine, Sodium Symport | (9E)-octadecenoylcarnitine [cytosol] + Na+ [cytosol] <-> Na+ [extracellular] + (9E)-octadecenoylcarnitine [extracellular] | several | 3.1.1.4 | - | -
Transport of Elaidic Carnitine by Diffusion | (9E)-octadecenoylcarnitine [cytosol] <-> (9E)-octadecenoylcarnitine [extracellular] | several | - | - | -
Transport of Phenyl Lactate | H+ [cytosol] + Phenyllactate [cytosol] <-> H+ [extracellular] + Phenyllactate [extracellular] | several | 3.1.1.4 | - | -
Transport of 21-Hydroxypregnenolone, Active Transport | 21-hydroxypregnenolone [cytosol] + ATP [cytosol] + H2O [cytosol] -> ADP [cytosol] + H+ [cytosol] + Pi [cytosol] + 21-hydroxypregnenolone [extracellular] | several | 3.1.1.4 | - | -
Transport of 21-Hydroxypregnenolone, Diffusion | 21-hydroxypregnenolone [cytosol] <-> 21-hydroxypregnenolone [extracellular] | several | 3.1.1.4 | - | -
Transport of 3- (4-Hydroxyphenyl)Lactate | 4-hydroxyphenyllactate [cytosol] + H+ [cytosol] <-> H+ [extracellular] + 4-hydroxyphenyllactate [extracellular] | several | 3.1.1.4 | - | -
Transport of 3- (3-Hydroxy-Phenyl)Propionate Hydroxy Derivative Glucuronide into Urine | 3-(3-Hydroxy-Phenyl)Propionate Hydroxy Derivative Glucuronide [cytosol] <-> 3-(3-Hydroxy-Phenyl)Propionate Hydroxy Derivative Glucuronide [extracellular] | several | 3.1.1.4 | - | 11375750
Transpot of 3-Hydroxypropionate | hydracrylate [cytosol] <-> hydracrylate [extracellular] | several | 3.1.1.4 | - | -
Transport of 3-Methoxytyramine, Diffusion | 3-methoxytyramine [cytosol] <-> 3-methoxytyramine [extracellular] | several | 3.1.1.4 | - | -
Transport of 3-Ureidoisobutyrate, Diffusion | 3-ureidoisobutyrate [cytosol] <-> 3-ureidoisobutyrate [extracellular] | several | 3.1.1.4 | - | -
Diffusion of 4-Acetamidobutanoate | 4-acetamidobutanoate [extracellular] <-> 4-acetamidobutanoate [cytosol] | several | 3.1.1.4 | - | -
Transport of 4- (Trimethylammonio)Butanoate, Sodium Symport | gamma-butyrobetaine [cytosol] + Na+ [cytosol] <-> Na+ [extracellular] + gamma-butyrobetaine [extracellular] | several | 3.1.1.4 | - | -
Transport of 4- (Trimethylammonio)Butanoate, Proton Symport | gamma-butyrobetaine [cytosol] + H+ [cytosol] <-> H+ [extracellular] + gamma-butyrobetaine [extracellular] | several | 3.1.1.4 | - | -
Transport of 5, 6-Dihydrouracil, Sodium Symport | 5,6-Dihydrouracil [cytosol] + Na+ [cytosol] <-> Na+ [extracellular] + 5,6-Dihydrouracil [extracellular] | several | 3.1.1.4 | - | -
Transport of 5, 6-Dihydrouracil, Diffusion | 5,6-Dihydrouracil [cytosol] <-> 5,6-Dihydrouracil [extracellular] | several | 3.1.1.4 | - | -
Transport of 5(S)-HPETE, Active Transport | 5(S)-HPETE [cytosol] + ATP [cytosol] + H2O [cytosol] -> ADP [cytosol] + H+ [cytosol] + Pi [cytosol] + 5(S)-HPETE [extracellular] | several | 3.1.1.4 | - | 9831619, 5555776, 23104810
Transport of 5(S)-HPETE, Diffusion | 5(S)-HPETE [cytosol] <-> 5(S)-HPETE [extracellular] | several | 3.1.1.4 | - | -
D-Arabitol Transport via Diffusion | D-Arabitol [extracellular] <-> D-Arabitol [cytosol] | several | 3.1.1.4 | - | -
D-Arabitol Transport in via Proton Symporter | H+ [extracellular] + D-Arabitol [extracellular] <-> H+ [cytosol] + D-Arabitol [cytosol] | several | 3.1.1.4 | - | -
Transport of N-Acetyl-L-Glutamate, Diffusion | N-acetyl-L-glutamate [cytosol] <-> N-acetyl-L-glutamate [extracellular] | several | 3.1.1.4 | - | -
Intra-Cellular Transport of Acetyl-Glycine | Acetyl-Glycine [mitochondria] <-> Acetyl-Glycine [cytosol] | several | 3.1.1.4 | - | 24816252
Extracellular Transport of Acetyl-Glycine | Acetyl-Glycine [cytosol] <-> Acetyl-Glycine [extracellular] | several | 3.1.1.4 | - | 24816252
Intracellular Transport of Acetyl-Lysine | Acetyl-L-Lysine [mitochondria] <-> Acetyl-L-Lysine [cytosol] | several | 3.1.1.4 | - | -
Transport of Acetyl-Lysine, Extracellular | Acetyl-L-Lysine [cytosol] <-> Acetyl-L-Lysine [extracellular] | several | 3.1.1.4 | - | -
Diffusion of N(2)-Acetyl-L-Ornithine | N-acetylornithine [cytosol] <-> N-acetylornithine [extracellular] | several | 3.1.1.4 | - | -
Intra-Cellular Transport of Acetyl-Threonine | Acetyl-Threonine [mitochondria] <-> Acetyl-Threonine [cytosol] | several | 3.1.1.4 | - | 24816252
Extracellular Transport of Acetyl-Threonine | Acetyl-Threonine [cytosol] <-> Acetyl-Threonine [extracellular] | several | 3.1.1.4 | - | 24816252
Transport of Adipic Acid, Diffusion | Adipic Acid [cytosol] <-> Adipic Acid [extracellular] | several | 3.1.1.4 | - | 20086080, 16829065, 19801636, 10446294
Secretion of 2-Hydroxyadipic Acid | 2-Hydroxyadipic Acid [cytosol] <-> 2-Hydroxyadipic Acid [extracellular] | several | 3.1.1.4 | - | -
Transport of Allantoin | allantoin [cytosol] <-> allantoin [extracellular] | several | 3.1.1.4 | - | -
Transport of S-Adenosyl-L-Methionine, Paracellular Transport | SAM [cytosol] <-> SAM [extracellular] | several | 3.1.1.4 | - | 15901349
Secretion of 19-Hydroxyandrost-4-Ene-3, 17-Dione | 19-Hydroxyandrost-4-Ene-3,17-Dione [cytosol] <-> 19-Hydroxyandrost-4-Ene-3,17-Dione [extracellular] | several | 3.1.2.2 | - | -
Transport of Biliverdin | biliverdin [cytosol] + Na+ [cytosol] <-> Na+ [extracellular] + biliverdin [extracellular] | several | 3.1.2.2 | - | -
(S)-2-Aminobutanoate | (S)-2-aminobutanoate [cytosol] <-> (S)-2-aminobutanoate [extracellular] | several | 3.1.2.2 | - | -
Transport of N-Acetylmethionine, Extracellular | Na+ [cytosol] + N-acetylmethionine [cytosol] <-> Na+ [extracellular] + N-acetylmethionine [extracellular] | several | 3.1.4.2 | V3C99_002346 or V3C99_002695 or V3C99_010057 | 15337171, 21554324
Transport of N-Acetylmethionine, Intracellular | N-acetylmethionine [cytosol] <-> N-acetylmethionine [mitochondria] | several | 3.5.1.17 | - | 15337171, 21554324
Transport of Lithocholate, Intracellular | lithocholate [endoplasmic reticulum] <-> lithocholate [cytosol] | several | - | - | -
Transport of Lithocholate, Active Transport | ATP [cytosol] + H2O [cytosol] + lithocholate [cytosol] -> ADP [cytosol] + H+ [cytosol] + lithocholate [extracellular] + Pi [cytosol] | several | 6.3.2.11 | V3C99_006669 or V3C99_010198 or V3C99_017265 | 19498215
Transport of Lithocholate, Sodium Symport | lithocholate [cytosol] + Na+ [cytosol] <-> lithocholate [extracellular] + Na+ [extracellular] | several | - | V3C99_000669 | 19498215
Transport of Lithocholate, Intracellular | lithocholate [peroxisome] <-> lithocholate [cytosol] | several | - | - | -
Transport of Deoxycholate | 3alpha,12alpha-dihydroxy-5beta-cholanate [cytosol] + ATP [cytosol] + H2O [cytosol] -> ADP [cytosol] + H+ [cytosol] + Pi [cytosol] + 3alpha,12alpha-dihydroxy-5beta-cholanate [extracellular] | several | - | V3C99_006669 or V3C99_010198 or V3C99_017265 | -
Transport of 13(S)-HPODE, Active | 13(S)-HPODE [cytosol] + ATP [cytosol] + H2O [cytosol] -> ADP [cytosol] + H+ [cytosol] + Pi [cytosol] + 13(S)-HPODE [extracellular] | several | - | - | 9831619, 5555776, 23104810
Transport of 13(S)-HPODE, Diffusion | 13(S)-HPODE [cytosol] <-> 13(S)-HPODE [extracellular] | several | - | - | -
Transport of 5(S)-HETE, Active Transport | 5(S)-HETE [cytosol] + ATP [cytosol] + H2O [cytosol] -> ADP [cytosol] + H+ [cytosol] + Pi [cytosol] + 5(S)-HETE [extracellular] | several | - | - | 9831619, 5555776, 23104810
Transport of 5(S)-HETE, Diffusion | 5(S)-HETE [cytosol] <-> 5(S)-HETE [extracellular] | several | - | - | -
Transport of Taurodeoxycholate | ATP [cytosol] + H2O [cytosol] + taurodeoxycholate [cytosol] -> ADP [cytosol] + H+ [cytosol] + Pi [cytosol] + taurodeoxycholate [extracellular] | several | - | V3C99_006669 or V3C99_010198 or V3C99_017265 | -
Transport of Prostaglandin A2, Intracellular | prostaglandin A2 [mitochondria] <-> prostaglandin A2 [cytosol] | several | - | - | -
Transport of Prostaglandin A2, Intracellular | prostaglandin A2 [endoplasmic reticulum] <-> prostaglandin A2 [cytosol] | several | - | - | -
Transport of Lipoxin A4, Proton Symport | H+ [cytosol] + lipoxin A4 [cytosol] <-> H+ [extracellular] + lipoxin A4 [extracellular] | several | - | - | 7810593
Transport of Lipoxin B4, Proton Symport | H+ [cytosol] + lipoxin B4 [cytosol] <-> H+ [extracellular] + lipoxin B4 [extracellular] | several | - | - | 7810593
Transport of Prostaglandin E3, Intracellular | prostaglandin E3 [nucleus] <-> prostaglandin E3 [cytosol] | several | - | - | -
Transport of Anandamide, Diffusion | anandamide [cytosol] <-> anandamide [extracellular] | several | - | - | 15979096, 15930521
Transport of 5, 6-EET, Active Transport | 5,6-EET [cytosol] + ATP [cytosol] + H2O [cytosol] -> ADP [cytosol] + H+ [cytosol] + Pi [cytosol] + 5,6-EET [extracellular] | several | - | - | 9831619, 5555776, 23104810
Transport of 5, 6-EET, Diffusion | 5,6-EET [cytosol] <-> 5,6-EET [extracellular] | several | - | - | -
Transport of 8, 9-EET, Diffusion | 8,9-EET [cytosol] <-> 8,9-EET [extracellular] | several | - | - | -
Transport of 8, 9-EET, Active Transport | 8,9-EET [cytosol] + ATP [cytosol] + H2O [cytosol] -> ADP [cytosol] + H+ [cytosol] + Pi [cytosol] + 8,9-EET [extracellular] | several | - | - | 9831619, 5555776, 23104810
Transport of 9 (10)-Epome, Active Transport | 9(10)-EpOME [cytosol] + ATP [cytosol] + H2O [cytosol] -> ADP [cytosol] + H+ [cytosol] + Pi [cytosol] + 9(10)-EpOME [extracellular] | several | - | - | 9831619, 5555776, 23104810
Transport of 9 (10)-Epome, Diffusion | 9(10)-EpOME [cytosol] <-> 9(10)-EpOME [extracellular] | several | - | - | -
Transport of 12 (13)-Epome, FATP | 12(13)-EpOME [cytosol] + ATP [cytosol] + H2O [cytosol] -> ADP [cytosol] + H+ [cytosol] + Pi [cytosol] + 12(13)-EpOME [extracellular] | several | - | - | 9831619, 5555776, 23104810
Transport of 12 (13)-Epome, Diffusion | 12(13)-EpOME [cytosol] <-> 12(13)-EpOME [extracellular] | several | - | - | -
Transport of 6-Oxo-Prostaglandin F1Alpha, Intracellular | 6-oxo-prostaglandin F1alpha [endoplasmic reticulum] <-> 6-oxo-prostaglandin F1alpha [cytosol] | several | - | - | -
Transport of 5Beta-Cholestane-3Alpha, 7Alpha, 12Alpha, 24S, 25-Pentol, Active Transport | ATP [cytosol] + H2O [cytosol] + 5beta-cholestane-3alpha,7alpha,12alpha,24s,25-pentol [cytosol] -> ADP [cytosol] + H+ [cytosol] + Pi [cytosol] + 5beta-cholestane-3alpha,7alpha,12alpha,24s,25-pentol [extracellular] | several | - | V3C99_006669 or V3C99_010198 or V3C99_017265 | -
Active Transport of 8-Dehydrocholesterol | ATP [cytosol] + H2O [cytosol] + 8-Dehydrocholesterol [cytosol] -> ADP [cytosol] + H+ [cytosol] + Pi [cytosol] + 8-Dehydrocholesterol [extracellular] | several | - | - | -
Transport of 8-Dehydrocholesterol, Diffusion | 8-Dehydrocholesterol [cytosol] <-> 8-Dehydrocholesterol [extracellular] | several | - | - | -
Transport of Acetyl-Alanine | N-acetyl-L-alanine [cytosol] <-> N-acetyl-L-alanine [extracellular] | several | - | - | -
Transport of N-Acetyl-L-Asparagine | N-acetyl-L-asparagine [cytosol] <-> N-acetyl-L-asparagine [extracellular] | several | - | - | -
Transport for Beta-Hydroxy-Beta-Methylbutyrate | beta-hydroxy-beta-methylbutyrate [cytosol] <-> beta-hydroxy-beta-methylbutyrate [extracellular] | several | - | - | -
Transport of 6-Trans-Leukotriene B4, Active Transport | 6-trans-LTB4 [cytosol] + ATP [cytosol] + H2O [cytosol] -> ADP [cytosol] + H+ [cytosol] + Pi [cytosol] + 6-trans-LTB4 [extracellular] | several | - | - | 7966417
Transport of Cis, Cis-11, 14-Eicosadienoyl Coenzyme A, Active Transport | ATP [cytosol] + H2O [cytosol] + Cis,Cis-11,14-Eicosadienoic Acid [cytosol] -> ADP [cytosol] + H+ [cytosol] + Pi [cytosol] + Cis,Cis-11,14-Eicosadienoic Acid [extracellular] | several | - | - | 24653705, 9831619, 5555776, 23104810
Transport of Cis, Cis-11, 14-Eicosadienoyl Coenzyme A, Diffusion | Cis,Cis-11,14-Eicosadienoic Acid [cytosol] <-> Cis,Cis-11,14-Eicosadienoic Acid [extracellular] | several | - | - | -
Transport of Androsterone Sulfate | androsterone sulfate [cytosol] <-> androsterone sulfate [extracellular] | several | - | - | 20649839, 16317684
Transport of 5, 12, 20-Trihete, Active Transport | 5,12,20-TriHETE [cytosol] + ATP [cytosol] + H2O [cytosol] -> ADP [cytosol] + H+ [cytosol] + Pi [cytosol] + 5,12,20-TriHETE [extracellular] | several | - | - | 7966417
Transport of Leukotriene B5, Active Transport | ATP [cytosol] + H2O [cytosol] + leukotriene B5 [cytosol] -> ADP [cytosol] + H+ [cytosol] + Pi [cytosol] + leukotriene B5 [extracellular] | several | - | - | 7966417
Intracellular Transport of Cortisone | cortisone [endoplasmic reticulum] <-> cortisone [cytosol] | several | - | - | 20649839, 16317684
Extracellular Transport of Cortisone | cortisone [cytosol] <-> cortisone [extracellular] | several | - | - | 20649839, 16317684
Transport of Dodecanedioic Acid by FATP | ATP [cytosol] + H2O [cytosol] + Dodecanedioic Acid [cytosol] -> ADP [cytosol] + H+ [cytosol] + Pi [cytosol] + Dodecanedioic Acid [extracellular] | several | - | - | 24653705, 9831619, 5555776, 23104810
Transport of Dodecanedioic Acid by Diffusion | Dodecanedioic Acid [cytosol] <-> Dodecanedioic Acid [extracellular] | several | - | - | -
Transport of N-Formimidoyl-L-Glutamate | N-formimino-L-glutamate [cytosol] <-> N-formimino-L-glutamate [extracellular] | several | - | - | -
Transport of Galactitol | galactitol [cytosol] <-> galactitol [extracellular] | several | - | - | -
Transport of Glycerol-2-Phosphate | 2 H+ [cytosol] + Glycerol 2-Phosphate [cytosol] <-> 2 H+ [extracellular] + Glycerol 2-Phosphate [extracellular] | several | - | - | -
Transport of O-Propanoylcarnitine, Sodium Symport | O-propanoylcarnitine [cytosol] <-> O-propanoylcarnitine [extracellular] | several | - | - | -
Transport of Hexadecanediocacid by FATP | ATP [cytosol] + H2O [cytosol] + Hexadecanediocacid [cytosol] -> ADP [cytosol] + H+ [cytosol] + Pi [cytosol] + Hexadecanediocacid [extracellular] | several | - | - | 24653705, 9831619, 5555776, 23104810
Transport of Hexadecanediocacid by Diffusion | Hexadecanediocacid [cytosol] <-> Hexadecanediocacid [extracellular] | several | - | - | 10331655, 11478366
Transport of Homogentisate | homogentisate [cytosol] <-> homogentisate [extracellular] | several | - | - | -
Transport of Homocitrulline | Homocitrulline [cytosol] <-> Homocitrulline [extracellular] | several | - | - | -
3- (3-Hydroxyphenyl)Propionate Transport via Proton Symport, Reversible into Caco 2 Cells | H+ [extracellular] + 3-(3-Hydroxy-Phenyl)Propionate [extracellular] <-> H+ [cytosol] + 3-(3-Hydroxy-Phenyl)Propionate [cytosol] | several | - | - | 15479001, 12663291, 12739169
3-Hydroxyphenylpropionic Acid Uptake | 3-Hydroxyphenylpropionic Acid (3-Hppa) [extracellular] <-> 3-(3-Hydroxy-Phenyl)Propionate [cytosol] | several | - | - | 12904817, 12663291
Transport of Hexanoate, Peroxisome | hexanoyl-CoA [peroxisome] <-> hexanoyl-CoA [cytosol] | several | - | - | -
MAR00169 | hexanoyl-CoA [cytosol] <-> hexanoyl-CoA [mitochondria] | several | - | V3C99_005162 | -
Transport of Hexanoate, Cytosol | hexanoyl-CoA [cytosol] <-> hexanoyl-CoA [extracellular] | several | - | - | -
Transport of W-Carboxy Leukotriene B4, Active Transport | 20-COOH-LTB4 [cytosol] + ATP [cytosol] + H2O [cytosol] -> ADP [cytosol] + H+ [cytosol] + Pi [cytosol] + 20-COOH-LTB4 [extracellular] | several | - | - | 7966417
Transport of W-Hydroxyl Leukotriene B4, Intracellular Transport | 20-OH-LTB4 [endoplasmic reticulum] + ATP [endoplasmic reticulum] + H2O [endoplasmic reticulum] -> 20-OH-LTB4 [cytosol] + ADP [endoplasmic reticulum] + H+ [endoplasmic reticulum] + Pi [endoplasmic reticulum] | several | - | - | 7966417
Transport of W-Hydroxyl Leukotriene B4, Active Transport | 20-OH-LTB4 [cytosol] + ATP [cytosol] + H2O [cytosol] -> ADP [cytosol] + H+ [cytosol] + Pi [cytosol] + 20-OH-LTB4 [extracellular] | several | - | - | 7966417
Transport of L-Pipecolic Acid by Sodium Symport, Extracellular | Na+ [cytosol] + L-pipecolate [cytosol] <-> Na+ [extracellular] + L-pipecolate [extracellular] | several | - | - | 7464982
Transport of L-Pipecolic Acid by Sodium Symport, Intracellular | Na+ [cytosol] + L-pipecolate [cytosol] <-> L-pipecolate [peroxisome] + Na+ [peroxisome] | several | - | - | 7464982
Transport of Lathosterol, Energy Dependant | ATP [cytosol] + H2O [cytosol] + lathosterol [cytosol] -> ADP [cytosol] + H+ [cytosol] + Pi [cytosol] + lathosterol [extracellular] | several | - | - | -
Transport of Lathosterol, Diffusion | lathosterol [cytosol] <-> lathosterol [extracellular] | several | - | - | -
Transport of (R)-Mevalonate | (R)-mevalonate [cytosol] <-> (R)-mevalonate [extracellular] | several | - | - | 3643925
Transport of Myo-Inositol 1-Phosphate, Proton Symport | H+ [extracellular] + inositol-1-phosphate [extracellular] <-> H+ [cytosol] + inositol-1-phosphate [cytosol] | several | - | - | 8145081
MAR08842 | inositol-1-phosphate [cytosol] <-> inositol-1-phosphate [nucleus] | several | - | - | -
Transport of N- (Omega)-Hydroxyarginine, Diffusion | N-(omega)-hydroxyarginine [cytosol] <-> N-(omega)-hydroxyarginine [extracellular] | several | - | - | -
Transport of Phenylacetate by Diffusion | phenylacetate [cytosol] <-> phenylacetate [extracellular] | several | - | - | -
Transport of Erythro-5-Hydroxy-L-Lysinium, Diffusion | L-hydroxylysine [cytosol] <-> L-hydroxylysine [extracellular] | several | - | - | -
Transport of O-Phospho-L-Serine, Diffusion | 3-phosphoserine [cytosol] <-> 3-phosphoserine [extracellular] | several | - | - | -
Transport of L-Saccharopinate, Intracellular | saccharopine [cytosol] <-> saccharopine [mitochondria] | several | - | - | -
Transport of L-Saccharopinate, Extracellular | saccharopine [cytosol] <-> saccharopine [extracellular] | several | - | - | -
Transport of Sebacic Acid by Diffusion | Sebacicacid [cytosol] <-> Sebacicacid [extracellular] | several | - | - | 20086080, 16829065, 19801636, 10446294
Transport of Suberic Acid by Diffusion | Suberic Acid [cytosol] <-> Suberic Acid [extracellular] | several | - | - | 20086080, 16829065, 19801636, 10446294
Transport of Cis-5, 8-Tetradecadienoic Acid, Active Transport | ATP [cytosol] + H2O [cytosol] + Cia-5,8, Tetradecadienoic Acid [cytosol] -> ADP [cytosol] + H+ [cytosol] + Pi [cytosol] + Cia-5,8, Tetradecadienoic Acid [extracellular] | several | - | - | 24653705, 9831619, 5555776, 23104810
Transport of Cis-5, 8-Tetradecadienoic Acid, Diffusion | Cia-5,8, Tetradecadienoic Acid [cytosol] <-> Cia-5,8, Tetradecadienoic Acid [extracellular] | several | - | - | -
Transport of L-Threonate by Active Transport | ATP [cytosol] + H2O [cytosol] + threonate [cytosol] -> ADP [cytosol] + H+ [cytosol] + Pi [cytosol] + threonate [extracellular] | several | - | - | 10420182
Transport of Thromboxane B2 | ATP [cytosol] + H2O [cytosol] + thromboxane B2 [cytosol] -> ADP [cytosol] + H+ [cytosol] + Pi [cytosol] + thromboxane B2 [extracellular] | several | - | - | 15070098
Transport of Urocanate | urocanate [cytosol] <-> urocanate [extracellular] | several | - | - | -
Transport of W-Hydroxyl Arachidonic Acid, Intracellular | 10-HETE [endoplasmic reticulum] + ATP [endoplasmic reticulum] + H2O [endoplasmic reticulum] -> 10-HETE [cytosol] + ADP [endoplasmic reticulum] + H+ [endoplasmic reticulum] + Pi [endoplasmic reticulum] | several | - | - | 24653705, 9831619, 5555776, 23104810
Transport of W-Hydroxyl Arachidonic Acid, Active Transport | 10-HETE [cytosol] + ATP [cytosol] + H2O [cytosol] -> ADP [cytosol] + H+ [cytosol] + Pi [cytosol] + 10-HETE [extracellular] | several | - | - | 24653705, 9831619, 5555776, 23104810
Transport of Acetyl Isoleucine, Intracellular | Acetyl Isoleucine (Chemspider Id: 9964364) [mitochondria] <-> Acetyl Isoleucine (Chemspider Id: 9964364) [cytosol] | several | - | - | -
Transport of Acetyl Isoleucine, Extracellular | Acetyl Isoleucine (Chemspider Id: 9964364) [cytosol] <-> Acetyl Isoleucine (Chemspider Id: 9964364) [extracellular] | several | - | - | -
Transport of Acetyl Leucine, Intracellular | N-Acetylleucine [mitochondria] <-> N-Acetylleucine [cytosol] | several | - | - | -
Transport of Acetyl Leucine, Extracellular | N-Acetylleucine [cytosol] <-> N-Acetylleucine [extracellular] | several | - | - | -
Transport of Acetyl Homoserine, Intracellular | Acetylhomoserine [mitochondria] <-> Acetylhomoserine [cytosol] | several | - | - | -
Transport of Acetyl Homoserine, Extracellular | Acetylhomoserine [cytosol] <-> Acetylhomoserine [extracellular] | several | - | - | -
Transport of Phenylacetylglycine, Extracellular | Phenylacetylglycine_phacgly [cytosol] <-> Phenylacetylglycine_phacgly [extracellular] | several | - | - | -
Transport of Estriol | ATP [cytosol] + estriol [cytosol] + H2O [cytosol] -> ADP [cytosol] + estriol [extracellular] + H+ [cytosol] + Pi [cytosol] | several | - | - | 19489700
Intracellular Transport of Lysophosphatidic Acid | Lysophosphatidic Acid [peroxisome] <-> Lysophosphatidic Acid [cytosol] | several | - | - | -
Indole Uptake into the Liver | Indole [extracellular] -> Indole [cytosol] | several | - | - | 21343587
P-Cresol Uptake into the Liver | P-Cresol [extracellular] -> P-Cresol [cytosol] | several | - | - | 21343587
Secretion of P-Cresol Sulfate | P-Cresol Sulfate [cytosol] <-> P-Cresol Sulfate [extracellular] | several | - | - | 21343587
3-Hydroxycinnamic Acid Uptake | 3-Hydroxycinnamic Acid [extracellular] <-> 3-Hydroxycinnamic Acid [cytosol] | several | - | - | 12904817, 12663291
Transport of Trehalose, Reversible | trehalose [extracellular] <-> trehalose [cytosol] | several | - | - | 12065209
Transport of 16Alpha-Hydroxyestrone | 16alpha-hydroxyestrone [cytosol] <-> 16alpha-hydroxyestrone [extracellular] | several | - | - | 24870542
Transport of Retinal | retinal [cytosol] <-> retinal [extracellular] | several | - | - | 24870542
Transport of Maltotetraose, Reversible | maltotetraose [extracellular] <-> maltotetraose [cytosol] | several | - | - | 24870542
Transport of 6,7-Dihydrobiopterin | dihydrobiopterin [cytosol] <-> dihydrobiopterin [extracellular] | several | - | - | 24870542
Transport of AlaArgCys, Extracellular | H+ [extracellular] + Alanyl-Arginyl-Cysteine [extracellular] <-> H+ [cytosol] + Alanyl-Arginyl-Cysteine [cytosol] | several | - | V3C99_005060 | -
Transport of AlaArgGly, Extracellular | H+ [extracellular] + Alanyl-Arginyl-Glycine [extracellular] <-> H+ [cytosol] + Alanyl-Arginyl-Glycine [cytosol] | several | - | V3C99_005060 | -
Transport of AlaAsnLeu, Extracellular | H+ [extracellular] + Alanyl-Asparaginyl-Leucine [extracellular] <-> H+ [cytosol] + Alanyl-Asparaginyl-Leucine [cytosol] | several | - | V3C99_005060 | -
Transport of AlaGlyLys, Extracellular | H+ [extracellular] + Alanyl-Glycyl-Lysine [extracellular] <-> H+ [cytosol] + Alanyl-Glycyl-Lysine [cytosol] | several | - | V3C99_005060 | -
Transport of AlaHisAla, Extracellular | H+ [extracellular] + Alanyl-Histidyl-Alanine [extracellular] <-> H+ [cytosol] + Alanyl-Histidyl-Alanine [cytosol] | several | - | V3C99_005060 | -
Transport of AlaLysThr, Extracellular | H+ [extracellular] + Alanyl-Lysine-Threonine [extracellular] <-> H+ [cytosol] + Alanyl-Lysine-Threonine [cytosol] | several | - | V3C99_005060 | -
Transport of ArgAlaAla, Extracellular | H+ [extracellular] + Arginyl-Alanyl-Alanine [extracellular] <-> H+ [cytosol] + Arginyl-Alanyl-Alanine [cytosol] | several | - | V3C99_005060 | -
Transport of ArgAlaPhe, Extracellular | H+ [extracellular] + Arginyl-Alanine-Phenylalanine [extracellular] <-> H+ [cytosol] + Arginyl-Alanine-Phenylalanine [cytosol] | several | - | V3C99_005060 | -
Transport of ArgAlaThr, Extracellular | H+ [extracellular] + Arginyl-Alanyl-Threonine [extracellular] <-> H+ [cytosol] + Arginyl-Alanyl-Threonine [cytosol] | several | - | V3C99_005060 | -
Transport of ArgArg, Extracellular | H+ [extracellular] + Arginyl-Arginine [extracellular] <-> H+ [cytosol] + Arginyl-Arginine [cytosol] | several | - | V3C99_005060 | -
Transport of ArgArgLys, Extracellular | H+ [extracellular] + Arginyl-Arginyl-Lysine [extracellular] <-> H+ [cytosol] + Arginyl-Arginyl-Lysine [cytosol] | several | - | V3C99_005060 | -
Transport of ArgArgMet, Extracellular | H+ [extracellular] + Arginyl-Arginyl-Metheonine [extracellular] <-> H+ [cytosol] + Arginyl-Arginyl-Metheonine [cytosol] | several | - | V3C99_005060 | -
Transport of ArgCysGly, Extracellular | H+ [extracellular] + Arginyl-Cystinyl-Glycine [extracellular] <-> H+ [cytosol] + Arginyl-Cystinyl-Glycine [cytosol] | several | - | V3C99_005060 | -
Transport of ArgCysSer, Extracellular | H+ [extracellular] + Arginyl-Cystinyl-Serine [extracellular] <-> H+ [cytosol] + Arginyl-Cystinyl-Serine [cytosol] | several | - | V3C99_005060 | -
Transport of ArgGluGlu, Extracellular | H+ [extracellular] + Arginyl-Glutamyl-Glutamate [extracellular] <-> H+ [cytosol] + Arginyl-Glutamyl-Glutamate [cytosol] | several | - | V3C99_005060 | -
Transport of ArgGluPro, Extracellular | H+ [extracellular] + Arginyl-Glutamyl-Proline [extracellular] <-> H+ [cytosol] + Arginyl-Glutamyl-Proline [cytosol] | several | - | V3C99_005060 | -
Transport of ArgGlyGly, Extracellular | H+ [extracellular] + Arginyl-Glycyl-Glycine [extracellular] <-> H+ [cytosol] + Arginyl-Glycyl-Glycine [cytosol] | several | - | V3C99_005060 | -
Transport of ArgHisThr, Extracellular | H+ [extracellular] + Arginyl-Histidyl-Threonine [extracellular] <-> H+ [cytosol] + Arginyl-Histidyl-Threonine [cytosol] | several | - | V3C99_005060 | -
Transport of ArgLeuPhe, Extracellular | H+ [extracellular] + Arginyl-Leucyl-Phenylalanine [extracellular] <-> H+ [cytosol] + Arginyl-Leucyl-Phenylalanine [cytosol] | several | - | V3C99_005060 | -
Transport of ArgLysAsp, Extracellular | H+ [extracellular] + Arginyl-Lysyl-Aspartate [extracellular] <-> H+ [cytosol] + Arginyl-Lysyl-Aspartate [cytosol] | several | - | V3C99_005060 | -
Transport of ArgPheArg, Extracellular | H+ [extracellular] + Arginyl-Phenylalanine-Arginine [extracellular] <-> H+ [cytosol] + Arginyl-Phenylalanine-Arginine [cytosol] | several | - | V3C99_005060 | -
Transport of ArgProMet, Extracellular | H+ [extracellular] + Arginyl-Prolyl-Methionine [extracellular] <-> H+ [cytosol] + Arginyl-Prolyl-Methionine [cytosol] | several | - | V3C99_005060 | -

Subsystem: Transport reactions